L-lysine biosynthesis via DAP pathway in Salinimicrobium sediminis

Class: Amino-acid biosynthesis. Proteins placed by automatic annotation (unreviewed entries).

Sub-pathway: (S)-tetrahydrodipicolinate from L-aspartate
Step 1 of 4: aspartate kinase (EC 2.7.2.4). Genes: SAMN06296241_1169 (A0A285X2X1), SAMN06296241_1778 (A0A285X4I7)
  L-aspartate + ATP = 4-phospho-L-aspartate + ADP [RHEA:23776]
Step 2 of 4: aspartate-semialdehyde dehydrogenase (EC 1.2.1.11). Genes: asd (SAMN06296241_0787, A0A285X2L9)
  L-aspartate 4-semialdehyde + phosphate + NADP(+) = 4-phospho-L-aspartate + NADPH + H(+) [RHEA:24284]
Step 3 of 4: 4-hydroxy-tetrahydrodipicolinate synthase (EC 4.3.3.7). Genes: dapA (SAMN06296241_2148, A0A285X5K2)
  L-aspartate 4-semialdehyde + pyruvate = (2S,4S)-4-hydroxy-2,3,4,5-tetrahydrodipicolinate + H2O + H(+) [RHEA:34171]
Step 4 of 4: 4-hydroxy-tetrahydrodipicolinate reductase (EC 1.17.1.8). Genes: dapB (SAMN06296241_3074, A0A285X876)
  (S)-2,3,4,5-tetrahydrodipicolinate + NAD(+) + H2O = (2S,4S)-4-hydroxy-2,3,4,5-tetrahydrodipicolinate + NADH + H(+) [RHEA:35323]
  (S)-2,3,4,5-tetrahydrodipicolinate + NADP(+) + H2O = (2S,4S)-4-hydroxy-2,3,4,5-tetrahydrodipicolinate + NADPH + H(+) [RHEA:35331]

Sub-pathway: DL-2,6-diaminopimelate from LL-2,6-diaminopimelate
Step 1 of 1: diaminopimelate epimerase (EC 5.1.1.7). Genes: dapF (SAMN06296241_2172, A0A285X866)
  (2S,6S)-2,6-diaminopimelate = meso-2,6-diaminopimelate [RHEA:15393]

Sub-pathway: L-lysine from DL-2,6-diaminopimelate
Step 1 of 1: diaminopimelate decarboxylase (EC 4.1.1.20). Genes: lysA (SAMN06296241_2916, A0A285X7M7)
  meso-2,6-diaminopimelate + H(+) = L-lysine + CO2 [RHEA:15101]
